MapMan bin: Phytohormone action > gibberellin > biosynthesis > ent-kaurenoic acid oxidase
Species: Lotus japonicus
Database: MapMan bin assignment (PLAZA 5.0)
Identifier: 11.6.1.4
Parent bin: Phytohormone action > gibberellin > biosynthesis

Genes assigned to this bin (4):
- Lj3g0023986
- Lj3g0017085
- Lj3g0015404
- Lj3g0020783
